Organism: Arabidopsis thaliana
Source: MapMan bin assignment (Mercator4 X4, Ensembl Plants 39)

Genes assigned to this bin (1):
- AT1G49980 (DNA/RNA polymerases superfamily protein)

MapMan bin: DNA damage response > DNA repair polymerase activities > DNA polymerase kappa (POLK)
Identifier: 14.4.3
Parent bin: DNA damage response > DNA repair polymerase activities
